EMBL GEMs Corynebacterium xerosis NBRC 16721: Anaplerotic Reactions
Organism: Corynebacterium xerosis NBRC 16721
8 reactions and 7 genes.
The model file names no subsystems; reactions are grouped by the subsystem or pathway that their identifiers have in BiGG, VMH, KEGG or MetaCyc, so a group may be only a fragment of its pathway.

reaction | equation | compartment | EC | gene rule | PMID
ICL: Isocitrate lyase | Isocitrate -> Glyoxylate + Succinate | cytosol | 4.1.3.1 | aceA [WP_046651025_1] | -
MALS: Malate synthase | Acetyl-CoA + Glyoxylate + H2O -> CoA + H+ + L-Malate | cytosol | 2.3.3.9 | CX1_RS08085 [WP_060925511_1] | -
ME1: Malic enzyme (NAD) | L-Malate + NAD+ -> CO2 + NADH + Pyruvate | cytosol | 1.1.1.39 | CX1_RS02760 [WP_082719028_1] | -
ME2: Malic enzyme (NADP) | L-Malate + NADP+ -> CO2 + NADPH + Pyruvate | cytosol | 1.1.1.40 | CX1_RS02760 [WP_082719028_1] | -
PPA: Inorganic diphosphatase | H2O + Diphosphate -> H+ + 2 Phosphate | cytosol | 3.6.1.1 | CX1_RS06305 [WP_046650559_1] or CX1_RS08200 [WP_082719236_1] | -
PPA2: Inorganic triphosphatase | H2O + Inorganic triphosphate -> H+ + Phosphate + Diphosphate | cytosol | 3.6.1.25 | CX1_RS08200 [WP_082719236_1] | -
PPC: Phosphoenolpyruvate carboxylase | CO2 + H2O + Phosphoenolpyruvate -> H+ + Oxaloacetate + Phosphate | cytosol | 4.1.1.31 | ppc [WP_046650936_1] | -
PPCK: Phosphoenolpyruvate carboxykinase | ATP + Oxaloacetate -> ADP + CO2 + Phosphoenolpyruvate | cytosol | 4.1.1.49 | CX1_RS06910 [WP_046650399_1] | -

Genes: aceA, CX1_RS08085, CX1_RS02760, CX1_RS06305, CX1_RS08200, ppc, CX1_RS06910